# Protein homeostasis > ubiquitin-proteasome system > ubiquitin-fold protein conjugation > Cullin-based ubiquitylation complexes > SKP1-CUL1-FBX (SCF) E3 ubiquitin ligase complexes > adaptor protein exchange factor (CAND1)

Organism: Quercus lobata
Source: MapMan bin assignment (PLAZA 5.0)

Genes assigned to this bin (1):
- QL02p103380

Identifier: 19.2.2.8.1.5
Parent bin: Protein homeostasis > ubiquitin-proteasome system > ubiquitin-fold protein conjugation > Cullin-based ubiquitylation complexes > SKP1-CUL1-FBX (SCF) E3 ubiquitin ligase complexes
